Organism: Brassica rapa
Source: PlantRegMap

Genes with the motif in their promoter (525):
LOC103844903 LOC103837486 LOC103861395 LOC103835705 LOC103853881 LOC103834783 LOC103853409 LOC103853765 LOC103835757 LOC103858860 LOC103843573 LOC103853077 LOC103864390 LOC103849223 LOC103862765 LOC103847763 LOC103856242 LOC103866635 LOC103868162 LOC103851882 LOC103829865 LOC103867091 LOC103857771 LOC103868367 LOC103843013
LOC103864312 LOC103870355 LOC103869476 LOC103849692 LOC103830937 LOC103838186 LOC103871722 LOC103839569 LOC103872216 LOC103870635 LOC103862080 LOC103862052 LOC103840121 LOC103867233 LOC103873698 LOC103836918 LOC103873303 LOC103867583 LOC103868421 LOC103848329 LOC103862811 LOC103837342 LOC103864674 LOC103863963 LOC103829892
LOC103840828 LOC103833329 LOC103855259 LOC103853094 LOC103843976 LOC103866791 LOC103830391 LOC103866895 LOC103862283 LOC103865016 LOC103856370 LOC103839343 LOC103841482 LOC103871740 LOC103860377 LOC103852977 LOC103829351 LOC103837636 LOC103838725 LOC103832126 LOC103851631 LOC103847196 LOC103859797 LOC103867267 LOC103874344
LOC103835998 LOC103855292 LOC103865886 LOC103847472 LOC103845057 LOC103843018 LOC103851815 LOC103864086 LOC103827902 LOC103870356 LOC103861616 LOC103866755 LOC103858999 LOC103866517 LOC103845353 LOC103830063 LOC103860006 LOC103851065 LOC103846950 LOC103851233 LOC103834104 LOC103859183 LOC103851675 LOC103830221 LOC103849653
LOC103834292 LOC103829307 LOC103870775 LOC103841222 LOC103833987 LOC103838799 LOC103859248 LOC103864447 LOC103858439 LOC103867081 LOC103859245 LOC103848233 LOC103867943 LOC103838562 LOC103836392 LOC103853179 LOC103837809 LOC103875102 LOC103863716 LOC103860609 LOC103851220 LOC103857349 LOC103840552 LOC103872566 LOC103840046
LOC103873072 LOC103840064 LOC103856828 LOC103866633 LOC103830901 LOC103858825 LOC103832460 LOC103873746 LOC103847126 LOC103850860 LOC103866394 LOC103873699 LOC103841468 LOC103847838 LOC103860999 LOC103829007 LOC103863985 LOC103828766 LOC103862930 LOC103871972 LOC103830288 LOC103871401 LOC103873204 LOC103843570 LOC103863377
LOC103864613 LOC103843695 LOC103870215 LOC103848327 LOC103837305 LOC103860344 LOC103863372 LOC103861927 LOC103871682 LOC103844695 LOC103860691 LOC103849526 LOC103850951 LOC103844130 LOC103827871 LOC103855571 LOC103836245 LOC103854008 LOC103866064 LOC103851605 LOC103831107 LOC103833041 LOC103861581 LOC103875374 LOC103848541
LOC103860997 LOC103839000 LOC103828677 LOC103831421 LOC103859533 LOC103857840 LOC103848469 LOC103874359 LOC103843690 LOC103831404 LOC103830769 LOC103836232 LOC103831779 LOC103834730 LOC103870637 LOC103865787 LOC103850559 LOC103869398 LOC103844025 LOC103836890 LOC103839113 LOC103866143 LOC103861246 LOC103849176 LOC103846547
LOC103831450 LOC103855621 LOC103856627 LOC103838820 LOC103866703 LOC103839792 LOC103854915 LOC103834416 LOC103846871 LOC103844391 LOC103871039 LOC103850931 TRNAD-GUC LOC103863623 LOC103849985 LOC103840380 LOC103862159 LOC103847401 LOC103830851 LOC103835343 LOC103863175 LOC103840057 LOC103832697 LOC103861245 TRNAR-ACG
LOC103842006 LOC103862293 LOC103868177 LOC103862418 LOC103827613 LOC103839956 LOC103832986 LOC103865703 LOC103837632 LOC103871412 LOC103840293 LOC103872686 LOC103849136 LOC103861119 LOC103841917 LOC103872712 LOC103862116 LOC103860692 LOC103844486 LOC103828126 LOC103871962 LOC103853154 LOC103846123 LOC103838007 LOC103863802
LOC103869278 LOC103869532 LOC103835866 LOC103870507 LOC103871482 LOC103867601 LOC103841123 LOC103870181 LOC103866297 LOC103827692 LOC103831285 LOC103829289 LOC103860955 LOC103837042 LOC103829958 LOC103827743 LOC103835934 LOC103857275 LOC103838924 LOC103853038 LOC103837073 LOC103838150 LOC103866191 LOC103861397 LOC103831876
LOC103844023 LOC103863150 LOC103859397 LOC103853331 LOC103868923 LOC103854711 LOC103831306 LOC103870938 LOC103829656 LOC103840797 LOC103844448 LOC103839233 LOC103849329 LOC103836182 LOC103869473 LOC103850561 LOC103852824 LOC103853511 LOC103850166 LOC103830204 LOC103867597 LOC103869793 LOC103853776 LOC103840068 LOC103837106
LOC103857874 LOC103842901 LOC103833407 LOC103870078 LOC103843840 LOC103850082 LOC103855966 LOC103827855 LOC103833341 LOC103838015 LOC103841814 LOC103844105 LOC103848978 LOC103870925 LOC103860706 LOC103845725 LOC103855447 LOC103865732 LOC103864023 LOC103868637 LOC103875262 LOC103831512 LOC103836173 LOC103856990 LOC103843921
LOC103863090 LOC103844244 LOC103847355 LOC103866373 LOC103832923 LOC103833718 LOC103873614 LOC103862171 LOC103842105 LOC103853224 LOC103868205 LOC103866282 LOC103868791 LOC103853386 LOC103846594 LOC103851298 LOC103875212 LOC103830682 LOC103870866 LOC103870803 LOC103859951 LOC103856100 LOC103840605 LOC103839234 LOC103863270
LOC103837092 LOC103858418 LOC103829027 LOC103843841 LOC103866558 LOC103854780 LOC103837269 TRNAN-GUU LOC103874459 LOC103855660 LOC103842374 LOC103874313 LOC103830018 LOC103859662 LOC103839120 LOC103845979 LOC103828233 LOC103844156 LOC103867543 LOC103867168 LOC103853939 LOC103867177 LOC103854774 LOC103836867 LOC103860334
LOC103834120 LOC103846874 LOC103870653 LOC103846657 LOC103874314 LOC103848419 LOC103844778 LOC103841906 LOC103865463 LOC103859831 LOC103874369 LOC103862606 LOC103873092 LOC103864862 LOC103859184 LOC103840606 LOC103873719 LOC103851941 LOC103875135 LOC103868452 LOC103846845 LOC103850324 LOC103838559 LOC103832971 LOC103853064
LOC103846605 LOC103834731 LOC103831457 LOC103843014 LOC103844535 LOC103865959 LOC103843627 LOC103839558 LOC103843344 LOC103862374 LOC103844088 LOC103846593 LOC103852536 LOC103856641 LOC103864831 LOC103870666 LOC103835712 LOC103837359 LOC103866704 LOC103855872 LOC103851422 LOC103856790 LOC103844777 LOC103857638 LOC103863167
TRNAQ-CUG LOC103872023 LOC103845031 LOC103856748 LOC103840104 LOC103865132 LOC103870797 LOC103870813 LOC103840443 LOC103831884 LOC103859529 LOC103835952 LOC103852964 LOC103838089 LOC103829812 LOC103859900 LOC103854050 LOC103860775 LOC103834319 LOC103831865 LOC103871378 LOC103841558 LOC103850925 LOC103837426 LOC103867226
LOC103850514 LOC103838438 LOC103860406 LOC103863908 LOC103831941 LOC103829386 LOC103839490 LOC103830073 LOC103874445 LOC103867547 LOC103836816 LOC103869201 LOC103863689 LOC103857378 LOC103842622 LOC103833024 LOC103833940 LOC103842299 LOC103855815 LOC103866491 LOC103831282 LOC103836698 LOC103838957 LOC103857860 LOC103862056
LOC103869065 LOC103851294 LOC103850655 LOC103870869 LOC103837902 LOC103874362 LOC103844264 LOC103846124 LOC103860391 LOC103872593 LOC103868262 LOC103853815 LOC103831861 LOC103872789 LOC103870178 LOC103859836 LOC103871117 LOC103875276 LOC103858840 LOC103831572 LOC103862838 LOC103843245 LOC103871237 LOC103842862 LOC103849191
LOC103874383 LOC103844491 LOC103862470 LOC103832038 LOC103832468 LOC103842514 LOC103844697 LOC103836070 LOC103851342 LOC103828663 LOC103866794 LOC103869340 LOC103851481 LOC103870974 LOC103870651 LOC103832139 LOC103843594 LOC103848377 LOC103868543 LOC103870175 LOC103828425 LOC103867818 LOC103831744 LOC103864723 LOC103843844

Regulon: LOC103875390 targets
